Exopolysaccharide biosynthesis - Tistrella mobilis
KEGG pathway tmo00543
Organism: Tistrella mobilis (Prokaryotes > Bacteria > Alphaproteobacteria > Tistrella)
The steps and any description are KEGG's general ones. This genome's genes are matched to them by orthology.
Class: Metabolism > Glycan biosynthesis and metabolism

Extracellular polysaccharides or exopolysaccharides (EPS) are diverse macromolecules synthesized by microorganisms and secreted into the surrounding environment. Major parts of biofilms for bacterial communities are formed by exopolysaccharides, such as colonic acid, alginate, Psl polysaccharide, poly-N-acetyl-glucosamine and vibrio polysaccharide. Other examples of EPSs include amylovoran and stewartan in plant-pathogenic bacteria, as well as industrially used xanthan.

Genes:
  algI (TMO_a0426): membrane bound O-acyl transferase, MBOAT [K19294]
  algI (TMO_a0587): membrane bound O-acyl transferase MBOAT family protein [K19294]
  cysE (TMO_c0668): serine O-acetyltransferase [K00640; EC 2.3.1.30]
  TMO_3288: WbuT [K13665]
  exoZ (TMO_1986): exopolysaccharide production (acetyltransferase) protein [K16568]
  exoZ (TMO_2590): acyltransferase 3 [K16568]
